Pathway: Base excision repair - Nosocomiicoccus ampullae
KEGG pathway namp03410
Organism: Nosocomiicoccus ampullae (Prokaryotes > Bacteria > Bacilli > Nosocomiicoccus)
Derived from the reference map by orthology, which does not show that the pathway is active here.
Class: Genetic Information Processing > Replication and repair

Genes:
* nth (KPF49_04280): endonuclease III [K10773; EC 3.2.2.-, 4.2.99.18]
* KPF49_07180: uracil-DNA glycosylase [K03648; EC 3.2.2.27]
* mutY (KPF49_05925): A/G-specific adenine glycosylase [K03575; EC 3.2.2.31]
* KPF49_05910: DNA-3-methyladenine glycosylase [K03652; EC 3.2.2.21]
* mutM (KPF49_04820): bifunctional DNA-formamidopyrimidine glycosylase/DNA-(apurinic or apyrimidinic site) lyase [K10563; EC 3.2.2.23, 4.2.99.18]
* KPF49_03750: deoxyribonuclease IV [K01151; EC 3.1.21.2]
* polA (KPF49_04825): DNA polymerase I [K02335; EC 2.7.7.7]
* recJ (KPF49_03370): single-stranded-DNA-specific exonuclease RecJ [K07462; EC 3.1.-.-]
* ligA (KPF49_06085): NAD-dependent DNA ligase LigA [K01972; EC 6.5.1.2]
